Organism: Chenopodium quinoa
Source: MapMan bin assignment (MapMan store resource 546)

Genes assigned to this bin (6):
aur62011610-ra, aur62032377-ra, aur62033408-ra, aur62024842-ra, aur62011035-ra, aur62016427-ra

MapMan bin: Protein homeostasis > ubiquitin-proteasome system > ubiquitin-fold protein conjugation > ubiquitin conjugation (ubiquitylation) > ubiquitin-ligase E3 activities > RING-domain E3 ligase activities > RING-H2-class ligase activities > ubiquitin protein ligase (DRR1)
Identifier: 19.2.2.1.4.3.3.9
Parent bin: Protein homeostasis > ubiquitin-proteasome system > ubiquitin-fold protein conjugation > ubiquitin conjugation (ubiquitylation) > ubiquitin-ligase E3 activities > RING-domain E3 ligase activities > RING-H2-class ligase activities
